EMBL GEMs Desulfospira joergensenii DSM 10085: 4 hydroxyphenylacetate catabolism
Organism: Desulfospira joergensenii DSM 10085
7 reactions and 4 genes.
The model file names no subsystems; reactions are grouped by the subsystem or pathway that their identifiers have in BiGG, VMH, KEGG or MetaCyc, so a group may be only a fragment of its pathway.

- FADH2 + O2 + 4-Hydroxyphenylacetate => FAD + H2O + 3-4-Dihydroxyphenylacetate in the cytosol. 4 hydroxyphenylacetate 3 monooxygenase FADH2 (EC 1.14.14.9), encoded by WP_022666786.1.
- O2 + 3-4-Dihydroxyphenylacetate => H+ + 2-Hydroxy-5-carboxymethylmuconate-Semialdehyde in the cytosol. 3 4 dihydroxyphenylacetate 2 3 dioxygenase (EC 1.13.11.15), no gene assigned.
- 5-Carboxymethyl-2-hydroxymuconate => 5-Carboxy-2-oxohept-3-enedioate in the cytosol. 5 carboxymethyl 2 hydroxymuconate delta isomerase (EC 5.3.3.10), no gene assigned.
- H+ + 5-Carboxy-2-oxohept-3-enedioate => CO2 + 2-Hydroxyhepta-2-4-dienedioate in the cytosol. 5 carboxy 2 oxohept 3 enedioate decarboxylation, encoded by WP_022667757.1.
- H2O + 2-Hydroxyhepta-2-4-dienedioate => 4-Hydroxy-2-ketopimelate in the cytosol. 2hh24dd hydratase, encoded by WP_022664903.1.
- 4-Hydroxy-2-ketopimelate => Pyruvate + Succinic semialdehyde in the cytosol. 4h2kpi Lyase (EC 4.1.2.52), encoded by WP_022664904.1.
- H+ + NADH + O2 + 4-Hydroxyphenylacetate => H2O + NAD+ + 3-4-Dihydroxyphenylacetate in the cytosol. 4 hydroxyphenylacetate 3 monooxygenase nadh (EC 1.14.14.9), encoded by WP_022666786.1.